A KEGG organism pathway
Organism: Paraburkholderia aromaticivorans (Prokaryotes > Bacteria > Betaproteobacteria > Paraburkholderia)
Projected from a reference pathway through KEGG orthologs, so not all of it need apply to this organism.

Reaction sequence 1 (genes listed for only part of it):
1. Tetrahydrofolate <=> 5,10-Methylenetetrahydrofolate. 5,10-Methylenetetrahydrofolate + Glycine + H2O <=> Tetrahydrofolate + L-Serine (R00945, EC 2.1.2.1). Catalysed by glycine hydroxymethyltransferase: glyA (CJU94_02415), glyA (CJU94_21595).
2. 5,10-Methylenetetrahydrofolate <=> 5,10-Methenyltetrahydrofolate. 5,10-Methylenetetrahydrofolate + NADP+ <=> 5,10-Methenyltetrahydrofolate + NADPH (R01220, EC 1.5.1.5). Catalysed by methylenetetrahydrofolate dehydrogenase (NADP+) / methenyltetrahydrofolate cyclohydrolase: CJU94_12125.
3. 5,10-Methenyltetrahydrofolate <=> 10-Formyltetrahydrofolate. 5,10-Methenyltetrahydrofolate + H2O <=> 10-Formyltetrahydrofolate + H+ (R01655, EC 3.5.4.9). Catalysed by methylenetetrahydrofolate dehydrogenase (NADP+) / methenyltetrahydrofolate cyclohydrolase: CJU94_12125.
4. 10-Formyltetrahydrofolate <=> Tetrahydrofolate. Reaction R00943. No gene is listed for this step.

Further reactions:
  5-Methyltetrahydrofolate <=> Tetrahydrofolate. 5-Methyltetrahydrofolate + L-Homocysteine <=> Tetrahydrofolate + L-Methionine (R00946, EC 2.1.1.13). Catalysed by 5-methyltetrahydrofolate--homocysteine methyltransferase: CJU94_04175, CJU94_04180.
  Tetrahydrofolate <=> 5,10-Methylenetetrahydrofolate. [Protein]-S8-aminomethyldihydrolipoyllysine + Tetrahydrofolate <=> Dihydrolipoylprotein + 5,10-Methylenetetrahydrofolate + Ammonia (R04125, EC 2.1.2.10). Catalysed by glycine cleavage system T protein (aminomethyltransferase): gcvT (CJU94_05800).
  5,10-Methylenetetrahydrofolate <=> Dihydrofolate. dUMP + 5,10-Methylenetetrahydrofolate <=> Dihydrofolate + dTMP (R02101, EC 2.1.1.45). Catalysed by thymidylate synthase: CJU94_10165.
  Dihydrofolate <=> Tetrahydrofolate. Tetrahydrofolate + NAD+ <=> Dihydrofolate + NADH + H+ (R00936, EC 1.5.1.3). Catalysed by dihydrofolate reductase: CJU94_10115.
  Dihydrofolate <=> Tetrahydrofolate. Tetrahydrofolate + NADP+ <=> Dihydrofolate + NADPH + H+ (R00939, EC 1.5.1.3). Catalysed by dihydrofolate reductase: CJU94_10115.
  5,10-Methylenetetrahydrofolate => 5-Methyltetrahydrofolate. 5-Methyltetrahydrofolate + NAD+ <=> 5,10-Methylenetetrahydrofolate + NADH + H+ (R07168, EC 1.5.1.54). Catalysed by methylenetetrahydrofolate reductase (NADH): metF (CJU94_06270).
  5,10-Methenyltetrahydrofolate => Folinic acid. Folinic acid <=> 5,10-Methenyltetrahydrofolate + H2O (R02300, EC 2.1.2.10). Catalysed by glycine cleavage system T protein (aminomethyltransferase): gcvT.
  Folinic acid => 5,10-Methenyltetrahydrofolate. ATP + Folinic acid + H+ <=> ADP + Orthophosphate + 5,10-Methenyltetrahydrofolate (R02301, EC 6.3.3.2). Catalysed by 5-formyltetrahydrofolate cyclo-ligase: CJU94_06350.
  5,10-Methenyltetrahydrofolate => Tetrahydrofolate. 5'-Phosphoribosylglycinamide + 5,10-Methenyltetrahydrofolate + H2O <=> 5'-Phosphoribosyl-N-formylglycinamide + Tetrahydrofolate (R04326, EC 2.1.2.2). Catalysed by phosphoribosylglycinamide formyltransferase 1: CJU94_09185.
  10-Formyltetrahydrofolate => Tetrahydrofolate. 10-Formyltetrahydrofolate + H2O <=> Formate + Tetrahydrofolate (R00944, EC 3.5.1.10). Catalysed by formyltetrahydrofolate deformylase: purU (CJU94_03250), purU (CJU94_21645).
  10-Formyltetrahydrofolate => Tetrahydrofolate. L-Methionyl-tRNA + 10-Formyltetrahydrofolate <=> Tetrahydrofolate + N-Formylmethionyl-tRNA (R03940, EC 2.1.2.9). Catalysed by methionyl-tRNA formyltransferase: CJU94_16170, CJU94_04970.
  10-Formyltetrahydrofolate <=> Tetrahydrofolate. 10-Formyltetrahydrofolate + 5'-Phosphoribosylglycinamide <=> Tetrahydrofolate + 5'-Phosphoribosyl-N-formylglycinamide (R04325, EC 2.1.2.2). Catalysed by phosphoribosylglycinamide formyltransferase 1: CJU94_09185.
  10-Formyltetrahydrofolate <=> Tetrahydrofolate. 10-Formyltetrahydrofolate + 1-(5'-Phosphoribosyl)-5-amino-4-imidazolecarboxamide <=> Tetrahydrofolate + 1-(5'-Phosphoribosyl)-5-formamido-4-imidazolecarboxamide (R04560, EC 2.1.2.3). Catalysed by phosphoribosylaminoimidazolecarboxamide formyltransferase / IMP cyclohydrolase: CJU94_08250.
  Folate => Tetrahydrofolate. Tetrahydrofolate + 2 NAD+ <=> Folate + 2 NADH + 2 H+ (R00937, EC 1.5.1.3). Catalysed by dihydrofolate reductase: CJU94_10115.
  Folate => Tetrahydrofolate. Tetrahydrofolate + 2 NADP+ <=> Folate + 2 NADPH + 2 H+ (R00940, EC 1.5.1.3). Catalysed by dihydrofolate reductase: CJU94_10115.
  Folate <=> Dihydrofolate. Dihydrofolate + NAD+ <=> Folate + NADH + H+ (R02235, EC 1.5.1.3). Catalysed by dihydrofolate reductase: CJU94_10115.
  Folate <=> Dihydrofolate. Dihydrofolate + NADP+ <=> Folate + NADPH + H+ (R02236, EC 1.5.1.3). Catalysed by dihydrofolate reductase: CJU94_10115.

This pathway is One carbon pool by folate - Paraburkholderia aromaticivorans.
KEGG pathway parb00670
Class: Metabolism > Metabolism of cofactors and vitamins

Modules complete in this genome:
  Tetrahydrofolate biosynthesis, GTP => THF (M00126)
  Betaine biosynthesis, choline => betaine (M00555)
  Glycine cleavage system (M00621)
